Coenzyme A biosynthesis in Methylibium petroleiphilum PM1

Class: Cofactor biosynthesis. Proteins placed by automatic annotation (unreviewed entries).

Sub-pathway: CoA from (R)-pantothenate
Step 3 of 5: phosphopantothenoylcysteine decarboxylase (EC 4.1.1.36); phosphopantothenate--cysteine ligase (CTP) (EC 6.3.2.5). Genes: coaBC (Mpe_A2571, A2SIY5)
  N-[(R)-4-phosphopantothenoyl]-L-cysteine + H(+) = (R)-4'-phosphopantetheine + CO2 [RHEA:16793]
  (R)-4'-phosphopantothenate + L-cysteine + CTP = N-[(R)-4-phosphopantothenoyl]-L-cysteine + CMP + diphosphate + H(+) [RHEA:19397]
Step 4 of 5: pantetheine-phosphate adenylyltransferase (EC 2.7.7.3). Genes: coaD (Mpe_A3224, A2SKT8)
  (R)-4'-phosphopantetheine + ATP + H(+) = 3'-dephospho-CoA + diphosphate [RHEA:19801]
Step 5 of 5: dephospho-CoA kinase (EC 2.7.1.24). Genes: coaE (Mpe_A0506, A2SD29)
  3'-dephospho-CoA + ATP = ADP + CoA + H(+) [RHEA:18245]
